Amino sugar and nucleotide sugar metabolism - Prevotella denticola
KEGG pathway pdn00520
Organism: Prevotella denticola (Prokaryotes > Bacteria > Bacteroidota > Prevotella)
The steps and any description are KEGG's general ones. This genome's genes are matched to them by orthology.
Class: Metabolism > Glycan biosynthesis and metabolism

GDP-Man biosynthesis, Fru-6P => GDP-Man (module M01000, complete in this genome):
(1) D-Fructose 6-phosphate <=> D-Mannose 6-phosphate. D-Mannose 6-phosphate <=> D-Fructose 6-phosphate (R00772, EC 5.3.1.8). Catalysed by mannose-6-phosphate isomerase: HMPREF9137_2232.
(2) D-Mannose 6-phosphate <=> D-Mannose 1-phosphate (R01818, EC 5.4.2.8). Catalysed by phosphomannomutase: glmM (HMPREF9137_1513).
(3) D-Mannose 1-phosphate <=> GDP-mannose. GTP + D-Mannose 1-phosphate <=> Diphosphate + GDP-mannose (R00885, EC 2.7.7.13). Catalysed by mannose-1-phosphate guanylyltransferase: HMPREF9137_0385, HMPREF9137_2196.

UDP-MurNAc biosynthesis, Fru-6P => UDP-MurNAc (module M00995, partly present):
(1) D-Fructose 6-phosphate => D-Glucosamine 6-phosphate. L-Glutamine + D-Fructose 6-phosphate <=> L-Glutamate + D-Glucosamine 6-phosphate (R00768, EC 2.6.1.16). Catalysed by glutamine---fructose-6-phosphate transaminase (isomerizing): glmS (HMPREF9137_1359).
(2) D-Glucosamine 6-phosphate <=> alpha-D-Glucosamine 1-phosphate. Reaction R02060. No gene is listed for this step.
(3) alpha-D-Glucosamine 1-phosphate => N-Acetyl-alpha-D-glucosamine 1-phosphate. Reaction R05332. No gene is listed for this step.
(4) N-Acetyl-alpha-D-glucosamine 1-phosphate => UDP-N-acetyl-alpha-D-glucosamine. Reaction R00416. No gene is listed for this step.
(5) UDP-N-acetyl-alpha-D-glucosamine => UDP-N-acetyl-3-(1-carboxyvinyl)-D-glucosamine. Phosphoenolpyruvate + UDP-N-acetyl-alpha-D-glucosamine <=> UDP-N-acetyl-3-(1-carboxyvinyl)-D-glucosamine + Orthophosphate (R00660, EC 2.5.1.7). Catalysed by UDP-N-acetylglucosamine 1-carboxyvinyltransferase: murA (HMPREF9137_0833).
(6) UDP-N-acetyl-3-(1-carboxyvinyl)-D-glucosamine => UDP-N-acetylmuramate. UDP-N-acetylmuramate + NAD+ <=> UDP-N-acetyl-3-(1-carboxyvinyl)-D-glucosamine + NADH + H+ (R03191, EC 1.3.1.98). Catalysed by UDP-N-acetylmuramate dehydrogenase: murB (HMPREF9137_0187). Alternatively: UDP-N-acetylmuramate + NADP+ <=> UDP-N-acetyl-3-(1-carboxyvinyl)-D-glucosamine + NADPH + H+ (R03192, EC 1.3.1.98). Catalysed by UDP-N-acetylmuramate dehydrogenase: murB.

UDP-Glc biosynthesis, Glc => UDP-Glc (module M00549, partly present):
(1) alpha-D-Glucose => alpha-D-Glucose 6-phosphate. ATP + alpha-D-Glucose <=> ADP + alpha-D-Glucose 6-phosphate (R01786, EC 2.7.1.2). Catalysed by glucokinase: HMPREF9137_1347.
(2) alpha-D-Glucose 6-phosphate <=> D-Glucose 1-phosphate. D-Glucose 1-phosphate <=> alpha-D-Glucose 6-phosphate (R00959, EC 5.4.2.2). Catalysed by phosphoglucomutase: HMPREF9137_2410.
(3) D-Glucose 1-phosphate <=> UDP-glucose. Reaction R00289. No gene is listed for this step.

UDP-Xyl/L-Ara biosynthesis, UDP-Glc => UDP-Xyl => UDP-L-Ala (module M00997, partly present):
(1) UDP-glucose => UDP-glucuronate. UDP-glucose + H2O + 2 NAD+ <=> UDP-glucuronate + 2 NADH + 2 H+ (R00286, EC 1.1.1.22). Catalysed by UDPglucose 6-dehydrogenase: HMPREF9137_1465.
(2) UDP-glucuronate => UDP-D-xylose. UDP-glucuronate <=> UDP-D-xylose + CO2 (R01384, EC 4.1.1.35). Catalysed by UDP-glucuronate decarboxylase: HMPREF9137_0806.
(3) UDP-D-xylose <=> UDP-L-arabinose. Reaction R01473. No gene is listed for this step.

Further reactions:
- N-Acetylmuramic acid alpha-1-phosphate => UDP-N-acetylmuramate. N-Acetylmuramic acid alpha-1-phosphate + UTP <=> UDP-N-acetylmuramate + Diphosphate (R11025, EC 2.7.7.99). Catalysed by N-acetyl-alpha-D-muramate 1-phosphate uridylyltransferase: HMPREF9137_1451.
- alpha-D-Galactose => alpha-D-Galactose 1-phosphate. ATP + alpha-D-Galactose <=> ADP + alpha-D-Galactose 1-phosphate (R01092, EC 2.7.1.6). Catalysed by galactokinase: galK (HMPREF9137_1886).
- UDP-glucose <=> UDP-alpha-D-galactose (R00291, EC 5.1.3.2). Catalysed by UDP-glucose 4-epimerase: galE (HMPREF9137_2369).
- D-Glucosamine 6-phosphate => D-Fructose 6-phosphate. D-Glucosamine 6-phosphate + H2O <=> D-Fructose 6-phosphate + Ammonia (R00765, EC 3.5.99.6). Catalysed by glucosamine-6-phosphate deaminase: HMPREF9137_1921, nagB (HMPREF9137_1922).
- UDP-N-acetyl-alpha-D-glucosamine <=> UDP-N-acetyl-D-mannosamine (R00420, EC 5.1.3.14). Catalysed by UDP-N-acetylglucosamine 2-epimerase (non-hydrolysing): HMPREF9137_1145.
- N-Acetyl-D-glucosamine <=> N-Acetyl-D-mannosamine (R01207, EC 5.1.3.8). Catalysed by N-acylglucosamine 2-epimerase: HMPREF9137_1366.
- Chitobiose => N-Acetyl-D-glucosamine. Chitobiose + H2O <=> 2 N-Acetyl-D-glucosamine (R00022, EC 3.2.1.52). Catalysed by hexosaminidase: HMPREF9137_0207, HMPREF9137_2292.
- alpha-D-Glucose 6-phosphate <=> beta-D-Fructose 6-phosphate (R02740, EC 5.3.1.9). Catalysed by glucose-6-phosphate isomerase: pgi (HMPREF9137_1698).
- alpha-D-Glucose 6-phosphate <=> D-Fructose 6-phosphate (R13199, EC 5.3.1.9). Catalysed by glucose-6-phosphate isomerase: pgi.
- GDP-L-fucose <=> GDP-4-dehydro-6-deoxy-D-mannose. GDP-L-fucose + NADP+ <=> GDP-4-dehydro-6-deoxy-D-mannose + NADPH + H+ (R05692, EC 1.1.1.271). Catalysed by GDP-L-fucose synthase: HMPREF9137_1289.
- D-Fructose => D-Fructose 6-phosphate. ATP + D-Fructose <=> ADP + D-Fructose 6-phosphate (R00760, EC 2.7.1.4). Catalysed by fructokinase: HMPREF9137_0674, HMPREF9137_0678.

Other genes on the map:
- HMPREF9137_2434: dihydrodipicolinate synthetase family [K01639; EC 4.1.3.3]
- gmd (HMPREF9137_1290): GDP-mannose 4,6-dehydratase [K01711; EC 4.2.1.47]

Modules complete in this genome:
- GDP-Man biosynthesis, Fru-6P => GDP-Man (M01000)
